AMP biosynthesis via salvage pathway in Motilibacter peucedani

Class: Purine metabolism. Proteins placed by automatic annotation (unreviewed entries).

Sub-pathway: AMP from ADP
Step 1 of 1: adenylate kinase (EC 2.7.4.3). Genes: adk (CLV35_3454, A0A420XLP4)
  AMP + ATP = 2 ADP [RHEA:12973]
